Pathway: Glycerolipid metabolism - Argiope bruennichi (wasp spider)
KEGG pathway abru00561
Organism: Argiope bruennichi (wasp spider) (Eukaryotes > Animals > other Arthropods > Chelicerates)
Projected from a reference pathway through KEGG orthologs, so not all of it need apply to this organism.
Class: Metabolism > Lipid metabolism

[Triacylglycerol biosynthesis (module M00089, complete in this genome)]
1) sn-Glycerol 3-phosphate => 1-Acyl-sn-glycerol 3-phosphate. sn-Glycerol 3-phosphate + Acyl-CoA <=> 1-Acyl-sn-glycerol 3-phosphate + CoA (R00851, EC 2.3.1.15). Catalysed by glycerol-3-phosphate O-acyltransferase 1/2: 129958292, 129972972; glycerol-3-phosphate O-acyltransferase 3/4: 129965857, 129958552.
2) 1-Acyl-sn-glycerol 3-phosphate => Phosphatidate. Phosphatidate + CoA <=> 1-Acyl-sn-glycerol 3-phosphate + Acyl-CoA (R02241, EC 2.3.1.51). Catalysed by lysophosphatidate acyltransferase: 129963123; lysophospholipid acyltransferase 1/2: oys (129966536); lysophosphatidic acid acyltransferase / lysophosphatidylinositol acyltransferase: 129975153; lysophosphatidiate acyltransferase: 129976267.
3) Phosphatidate => 1,2-Diacyl-sn-glycerol. Phosphatidate + H2O <=> 1,2-Diacyl-sn-glycerol + Orthophosphate (R02239, EC 3.1.3.4). Catalysed by phospholipid phosphatase: 129956261, 129960970; phosphatidate phosphatase LPIN: Lpin (129968914); diacylglycerol diphosphate phosphatase / phosphatidate phosphatase: 129965569.
4) 1,2-Diacyl-sn-glycerol => Triacylglycerol. Triacylglycerol + CoA <=> 1,2-Diacyl-sn-glycerol + Acyl-CoA (R02251, EC 2.3.1.20). Catalysed by diacylglycerol O-acyltransferase 1: mdy (129963308).

[Acylglycerol degradation (module M00098, complete in this genome)]
1) Triacylglycerol => 1,2-Diacyl-sn-glycerol. Triacylglycerol + H2O <=> 1,2-Diacyl-sn-glycerol + Fatty acid (R02250, EC 3.1.1.3). Catalysed by bile salt-stimulated lipase: 129958063; pancreatic triacylglycerol lipase: 129966097, 129968167, 129987666, 129968854, 129958279, 129958622, 129958651, 129969295, 129988539, 129988662, 129971090, 129971682, 129960574, 129972231, 129972262, 129972267, 129972284, 129972397, 129972413, 129972480, 129972481, 129972483, 129961061, 129961113, 129972747, 129972774, 129972775, 129975393, 129975394; pancreatic lipase-related protein 2: 129972744; gastric triacylglycerol lipase: 129988260, 129958295.
2) 1,2-Diacyl-sn-glycerol => 1-Acylglycerol. 1,2-Diacyl-sn-glycerol + H2O <=> 1-Acylglycerol + Fatty acid (R02687, EC 3.1.1.3). Catalysed by bile salt-stimulated lipase: 129958063; pancreatic triacylglycerol lipase: 129966097, 129968167, 129987666, 129968854, 129958279, 129958622, 129958651, 129969295, 129988539, 129988662, 129971090, 129971682, 129960574, 129972231, 129972262, 129972267, 129972284, 129972397, 129972413, 129972480, 129972481, 129972483, 129961061, 129961113, 129972747, 129972774, 129972775, 129975393, 129975394; pancreatic lipase-related protein 2: 129972744; gastric triacylglycerol lipase: 129988260, 129958295.
3) 1-Acylglycerol => Glycerol. 1-Acylglycerol + H2O <=> Glycerol + Fatty acid (R01351, EC 3.1.1.23). Catalysed by acylglycerol lipase: 129959823, 129960149; abhydrolase domain-containing protein 16A: 129981073.

[Further reactions]
- Glycerol => sn-Glycerol 3-phosphate. ATP + Glycerol <=> ADP + sn-Glycerol 3-phosphate (R00847, EC 2.7.1.30). Catalysed by glycerol kinase: 129960421.
- 1-Acylglycerol => 1-Acyl-sn-glycerol 3-phosphate. ATP + 1-Acylglycerol <=> ADP + 1-Acyl-sn-glycerol 3-phosphate (R02757, EC 2.7.1.94). Catalysed by acylglycerol kinase: Mulk (129972961).
- 1-Acylglycerol => 1,2-Diacyl-sn-glycerol. Acyl-CoA + 1-Acylglycerol <=> CoA + 1,2-Diacyl-sn-glycerol (R03755, EC 2.3.1.22). Catalysed by 2-acylglycerol O-acyltransferase 1: 129960599.
- 1,2-Diacyl-sn-glycerol => Phosphatidate. ATP + 1,2-Diacyl-sn-glycerol <=> ADP + Phosphatidate (R02240, EC 2.7.1.107). Catalysed by diacylglycerol kinase (ATP): Dgk (129984733), rdgA (129968759), 129989277, 129960462, Dgkepsilon (129976313), 129964330.
- 1-Acylglycerol => 1,2-Diacyl-sn-glycerol. 2,3-Dehydroacyl-CoA + 1-Acylglycerol <=> CoA + 1,2-Diacyl-sn-glycerol (R03756, EC 2.3.1.22). Catalysed by 2-acylglycerol O-acyltransferase 1: 129960599.
- Glycerol <=> D-Glyceraldehyde. Glycerol + NAD+ <=> D-Glyceraldehyde + NADH + H+ (R01036, EC 1.1.1.21). Catalysed by aldehyde reductase: 129968751.
- D-Glyceraldehyde <=> D-Glycerate. D-Glyceraldehyde + NAD+ + H2O <=> D-Glycerate + NADH + H+ (R01752, EC 1.2.1.3). Catalysed by aldehyde dehydrogenase (NAD+): 129966167, 129963712, 129964992; aldehyde dehydrogenase family 9 member A1: 129981061; aldehyde dehydrogenase family 7 member A1: Aldh7A1 (129966856).
- D-Glycerate => 2-Phospho-D-glycerate. D-Glycerate + ATP <=> 2-Phospho-D-glycerate + ADP (R08572, EC 2.7.1.165). Catalysed by glycerate 2-kinase: 129965372.
- Glycerol <=> D-Glyceraldehyde. Glycerol + NADP+ <=> D-Glyceraldehyde + NADPH + H+ (R01041, EC 1.1.1.2, 1.1.1.21). Catalysed by alcohol dehydrogenase (NADP+): 129975681; aldehyde reductase: 129968751.

[Modules complete in this genome]
- Acylglycerol degradation (M00098)
- Triacylglycerol biosynthesis (M00089)
